One subsystem of EMBL GEMs Actinomyces urinae Marseille P2225, a genome-scale metabolic model of Actinomyces urinae Marseille P2225: 5 reactions and 1 gene.
The model file names no subsystems; reactions are grouped by the subsystem or pathway that their identifiers have in BiGG, VMH, KEGG or MetaCyc, so a group may be only a fragment of its pathway.

1. 3  nucleotidase  3  AMP, EC 3.1.3.6
   H2O + 3'-AMP => Adenosine + Phosphate  (cytosol)
   Genes: WP_072344429.1

2. 3  nucleotidase  3  UMP, EC 3.1.3.6
   H2O + 3'-UMP => Phosphate + Uridine  (cytosol)
   Genes: WP_072344429.1

3. 3  nucleotidase  3  cMP, EC 3.1.3.6
   H2O + 3'-cmp => Cytidine + Phosphate  (cytosol)
   Genes: WP_072344429.1

4. 3  nucleotidase  guanosine 3  phosphate, EC 3.1.3.6
   H2O + 3'-GMP => Guanosine + Phosphate  (cytosol)
   Genes: WP_072344429.1

5. Deoxycytidine kinase, EC 2.7.1.145, 2.7.1.213, 2.7.1.74
   ATP + Deoxycytidine => ADP + DCMP + H+  (cytosol)

Subsystem: Nucleotides and nucleic acids